L-methionine biosynthesis via de novo pathway in Halovibrio variabilis

Class: Amino-acid biosynthesis. Proteins placed by automatic annotation (unreviewed entries).

Sub-pathway: L-homoserine from L-aspartate
Step 1 of 3: aspartate kinase (EC 2.7.2.4). Genes: lysC (HVA01_26780, A0A511UV20)
  L-aspartate + ATP = 4-phospho-L-aspartate + ADP [RHEA:23776]
Step 2 of 3: aspartate-semialdehyde dehydrogenase (EC 1.2.1.11). Genes: asd-1 (HVA01_29380, A0A511UVX3)
  L-aspartate 4-semialdehyde + phosphate + NADP(+) = 4-phospho-L-aspartate + NADPH + H(+) [RHEA:24284]
Step 3 of 3: homoserine dehydrogenase (EC 1.1.1.3). Genes: HVA01_18080 (A0A511USK3)
  L-homoserine + NAD(+) = L-aspartate 4-semialdehyde + NADH + H(+) [RHEA:15757]

Sub-pathway: O-succinyl-L-homoserine from L-homoserine
Step 1 of 1: homoserine O-succinyltransferase (EC 2.3.1.46). Genes: metX_1 (HVA01_13690, A0A511UQE0)
  L-homoserine + succinyl-CoA = O-succinyl-L-homoserine + CoA [RHEA:22008]

Sub-pathway: L-homocysteine from O-succinyl-L-homoserine
Step 1 of 1. Genes: metZ (HVA01_29270, A0A511UTJ8)
  O-succinyl-L-homoserine + hydrogen sulfide = L-homocysteine + succinate [RHEA:27826]

Sub-pathway: L-methionine from L-homocysteine (MetE route)
Step 1 of 1: 5-methyltetrahydropteroyltriglutamate--homocysteine S-methyltransferase (EC 2.1.1.14). Genes: metE (HVA01_23480, A0A511UU40)
  5-methyltetrahydropteroyltri-L-glutamate + L-homocysteine = tetrahydropteroyltri-L-glutamate + L-methionine [RHEA:21196]

Sub-pathway: L-methionine from L-homocysteine (MetH route)
Step 1 of 1: methionine synthase (EC 2.1.1.13). Genes: metH (HVA01_06210, A0A511UK58)
  (6S)-5-methyl-5,6,7,8-tetrahydrofolate + L-homocysteine = (6S)-5,6,7,8-tetrahydrofolate + L-methionine [RHEA:11172]
